AMP biosynthesis via salvage pathway in Amycolatopsis orientalis

Class: Purine metabolism. Proteins placed by automatic annotation (unreviewed entries).

Sub-pathway: AMP from ADP
Step 1 of 1: adenylate kinase (EC 2.7.4.3). Genes: adk (SD37_37765, A0A193C8S9)
  AMP + ATP = 2 ADP [RHEA:12973]

Sub-pathway: AMP from adenine
Step 1 of 1: adenine phosphoribosyltransferase (EC 2.4.2.7). Genes: apt (SD37_22615, A0A193C106)
  AMP + diphosphate = 5-phospho-alpha-D-ribose 1-diphosphate + adenine [RHEA:16609]
